A KEGG organism pathway
Organism: Helicobacter felis (Prokaryotes > Bacteria > Campylobacterota > Helicobacter)
Genes are placed on KEGG's reference pathway by orthology. The organism may not use every step.

Reaction sequence 1
Step 1: H. pylori KDO2-lipid A => 1-Dephospho-KDO2-lipid A. H. pylori KDO2-lipid A + H2O <=> 1-Dephospho-KDO2-lipid A + Orthophosphate (R12201, EC 3.1.3.-). Catalysed by lipid A 1-phosphatase: HFELIS_06640.
Step 2: 1-Dephospho-KDO2-lipid A => 1-PEtN-KDO2-lipid A. Phosphatidylethanolamine + 1-Dephospho-KDO2-lipid A <=> Diacylglycerol + 1-PEtN-KDO2-lipid A (R12202, EC 2.7.8.43). Catalysed by lipid A ethanolaminephosphotransferase: HFELIS_06250.
Step 3: 1-PEtN-KDO2-lipid A => 1-PEtN-KDO-lipid A. 1-PEtN-KDO2-lipid A + H2O <=> 1-PEtN-KDO-lipid A + 3-Deoxy-D-manno-octulosonate (R12219, EC 3.2.1.144). Catalysed by 3-deoxy-D-manno-octulosonic acid-hydrolase: HFELIS_01180; 3-deoxy-D-manno-octulosonic acid-hydrolase: HFELIS_01170.
Step 4: 1-PEtN-KDO-lipid A => 4'-Dephosphorylated 1-PEtN-KDO-lipid A. 1-PEtN-KDO-lipid A + H2O <=> 4'-Dephosphorylated 1-PEtN-KDO-lipid A + Orthophosphate (R12203, EC 3.1.3.-). Catalysed by lipid A 4'-phosphatase: HFELIS_08200.
Step 5: 4'-Dephosphorylated 1-PEtN-KDO-lipid A => H. pylori KDO-lipid A. 4'-Dephosphorylated 1-PEtN-KDO-lipid A + H2O <=> H. pylori KDO-lipid A + (R)-3-(Tetradecanoyloxy)hexadecanoic acid (R12204, EC 3.1.1.-). Catalysed by lipid A 3-O-deacylase: HFELIS_01350, HFELIS_05770.

Reaction sequence 2 (genes listed for only part of it)
Step 1: UDP-N-acetyl-alpha-D-glucosamine => UDP-3-O-(3-hydroxytetradecanoyl)-N-acetylglucosamine. (3R)-3-Hydroxytetradecanoyl-[acyl-carrier protein] + UDP-N-acetyl-alpha-D-glucosamine <=> Acyl-carrier protein + UDP-3-O-(3-hydroxytetradecanoyl)-N-acetylglucosamine (R04567, EC 2.3.1.129). Catalysed by UDP-N-acetylglucosamine acyltransferase: lpxA (HFELIS_07000).
Step 2: UDP-3-O-(3-hydroxytetradecanoyl)-N-acetylglucosamine => UDP-3-O-(3-hydroxytetradecanoyl)-D-glucosamine. UDP-3-O-(3-hydroxytetradecanoyl)-N-acetylglucosamine + H2O <=> UDP-3-O-(3-hydroxytetradecanoyl)-D-glucosamine + Acetate (R04587, EC 3.5.1.108). Catalysed by UDP-3-O-[3-hydroxymyristoyl] N-acetylglucosamine deacetylase: lpxC (HFELIS_04340).
Step 3: UDP-3-O-(3-hydroxytetradecanoyl)-D-glucosamine => UDP-2,3-bis(3-hydroxytetradecanoyl)glucosamine. UDP-3-O-(3-hydroxytetradecanoyl)-D-glucosamine + (3R)-3-Hydroxytetradecanoyl-[acyl-carrier protein] <=> UDP-2,3-bis(3-hydroxytetradecanoyl)glucosamine + Acyl-carrier protein (R04550, EC 2.3.1.191). Catalysed by UDP-3-O-[3-hydroxymyristoyl] glucosamine N-acyltransferase: lpxD (HFELIS_14050).
Step 4: UDP-2,3-bis(3-hydroxytetradecanoyl)glucosamine => Lipid X. UDP-2,3-bis(3-hydroxytetradecanoyl)glucosamine + H2O <=> UMP + Lipid X (R04549, EC 3.6.1.54). Catalysed by UDP-2,3-diacylglucosamine hydrolase: HFELIS_07480.
Step 5: UDP-2,3-bis(3-hydroxytetradecanoyl)glucosamine + Lipid X => Lipid A disaccharide. UDP-2,3-bis(3-hydroxytetradecanoyl)glucosamine + Lipid X <=> UDP + Lipid A disaccharide (R04606, EC 2.4.1.182). Catalysed by lipid-A-disaccharide synthase: lpxB (HFELIS_05050).
Step 6: Lipid A disaccharide => 2,3,2'3'-Tetrakis(3-hydroxytetradecanoyl)-D-glucosaminyl-1,6-beta-D-glucosamine 1,4'-bisphosphate. ATP + Lipid A disaccharide <=> ADP + 2,3,2'3'-Tetrakis(3-hydroxytetradecanoyl)-D-glucosaminyl-1,6-beta-D-glucosamine 1,4'-bisphosphate (R04657, EC 2.7.1.130). Catalysed by tetraacyldisaccharide 4'-kinase: lpxK (HFELIS_09920).
Step 7: 2,3,2'3'-Tetrakis(3-hydroxytetradecanoyl)-D-glucosaminyl-1,6-beta-D-glucosamine 1,4'-bisphosphate => 3-Deoxy-D-manno-octulosonyl-lipid IV(A). 2,3,2'3'-Tetrakis(3-hydroxytetradecanoyl)-D-glucosaminyl-1,6-beta-D-glucosamine 1,4'-bisphosphate + CMP-3-deoxy-D-manno-octulosonate <=> 3-Deoxy-D-manno-octulosonyl-lipid IV(A) + CMP (R04658, EC 2.4.99.12). Catalysed by 3-deoxy-D-manno-octulosonic-acid transferase: kdtA (HFELIS_09580).
Step 8: 3-Deoxy-D-manno-octulosonyl-lipid IV(A) => KDO2-lipid IVA. 3-Deoxy-D-manno-octulosonyl-lipid IV(A) + CMP-3-deoxy-D-manno-octulosonate <=> KDO2-lipid IVA + CMP (R05074, EC 2.4.99.13). Catalysed by 3-deoxy-D-manno-octulosonic-acid transferase: kdtA.
Step 9: KDO2-lipid IVA => Lauroyl-KDO2-lipid IV(A). Dodecanoyl-[acyl-carrier protein] + KDO2-lipid IVA <=> Lauroyl-KDO2-lipid IV(A) + Acyl-carrier protein (R05146, EC 2.3.1.241). Catalysed by Kdo2-lipid IVA lauroyltransferase/acyltransferase: HFELIS_06650.
Step 10: Lauroyl-KDO2-lipid IV(A) => KDO2-lipid A. Reaction R05075. No gene is listed for this step.

Further reactions
Lipid IVB => Deacyl-lipid IVB. Lipid IVB + H2O <=> Deacyl-lipid IVB + (R)-3-Hydroxymyristic acid (R12198, EC 3.1.1.-). Catalysed by lipid A 3-O-deacylase: HFELIS_15130.
2,3,2'3'-Tetrakis(3-hydroxytetradecanoyl)-D-glucosaminyl-1,6-beta-D-glucosamine 1,4'-bisphosphate => Deacyl-lipid IVA. 2,3,2'3'-Tetrakis(3-hydroxytetradecanoyl)-D-glucosaminyl-1,6-beta-D-glucosamine 1,4'-bisphosphate + H2O <=> Deacyl-lipid IVA + (R)-3-Hydroxymyristic acid (R12199, EC 3.1.1.-). Catalysed by lipid A 3-O-deacylase: HFELIS_15130.
KDO2-lipid A => KDO2-lipid A 1-(2-aminoethyl diphosphate). Phosphatidylethanolamine + KDO2-lipid A <=> Diacylglycerol + KDO2-lipid A 1-(2-aminoethyl diphosphate) (R11555, EC 2.7.8.43). Catalysed by lipid A ethanolaminephosphotransferase: HFELIS_06250.
KDO2-lipid A 1-(2-aminoethyl diphosphate) => KDO2-lipid A 1,4'-bis(2-aminoethyl diphosphate). Phosphatidylethanolamine + KDO2-lipid A 1-(2-aminoethyl diphosphate) <=> Diacylglycerol + KDO2-lipid A 1,4'-bis(2-aminoethyl diphosphate) (R11557, EC 2.7.8.43). Catalysed by lipid A ethanolaminephosphotransferase: HFELIS_06250.
KDO2-lipid A => 3'-O-Deacylated KDO2-lipid A. KDO2-lipid A + H2O <=> 3'-O-Deacylated KDO2-lipid A + (R)-3-(Tetradecanoyloxy)tetradecanoic acid (R12196, EC 3.1.1.-). Catalysed by lipid A 3-O-deacylase: HFELIS_01350, HFELIS_05770.
D-Arabinose 5-phosphate => 3-Deoxy-D-manno-octulosonate 8-phosphate. 3-Deoxy-D-manno-octulosonate 8-phosphate + Orthophosphate <=> Phosphoenolpyruvate + D-Arabinose 5-phosphate + H2O (R03254, EC 2.5.1.55). Catalysed by 2-dehydro-3-deoxyphosphooctonate aldolase (KDO 8-P synthase): kdsA (HFELIS_07560).
3-Deoxy-D-manno-octulosonate 8-phosphate => 3-Deoxy-D-manno-octulosonate. 3-Deoxy-D-manno-octulosonate 8-phosphate + H2O <=> 3-Deoxy-D-manno-octulosonate + Orthophosphate (R03350, EC 3.1.3.45). Catalysed by 3-deoxy-D-manno-octulosonate 8-phosphate phosphatase (KDO 8-P phosphatase): kdsC (HFELIS_12680).
3-Deoxy-D-manno-octulosonate => CMP-3-deoxy-D-manno-octulosonate. CTP + 3-Deoxy-D-manno-octulosonate <=> Diphosphate + CMP-3-deoxy-D-manno-octulosonate (R03351, EC 2.7.7.38). Catalysed by 3-deoxy-manno-octulosonate cytidylyltransferase (CMP-KDO synthetase): kdsB (HFELIS_01200).
Sedoheptulose 7-phosphate <=> D-glycero-beta-D-manno-Heptose 7-phosphate (R05645, EC 5.3.1.28). Catalysed by D-sedoheptulose 7-phosphate isomerase: gmhA (HFELIS_10160).
D-glycero-beta-D-manno-Heptose 7-phosphate => D-glycero-beta-D-manno-Heptose 1,7-bisphosphate. ATP + D-glycero-beta-D-manno-Heptose 7-phosphate <=> ADP + D-glycero-beta-D-manno-Heptose 1,7-bisphosphate (R05646, EC 2.7.1.167). Catalysed by D-beta-D-heptose 7-phosphate kinase / D-beta-D-heptose 1-phosphate adenosyltransferase: waaE (HFELIS_10190).
D-glycero-beta-D-manno-Heptose 1,7-bisphosphate => D-glycero-beta-D-manno-Heptose 1-phosphate. D-glycero-beta-D-manno-Heptose 1,7-bisphosphate + H2O <=> D-glycero-beta-D-manno-Heptose 1-phosphate + Orthophosphate (R05647, EC 3.1.3.82). Catalysed by D-glycero-D-manno-heptose 1,7-bisphosphate phosphatase: gmhB (HFELIS_10210).
D-glycero-beta-D-manno-Heptose 1-phosphate => ADP-D-glycero-beta-D-manno-heptose. ATP + D-glycero-beta-D-manno-Heptose 1-phosphate <=> Diphosphate + ADP-D-glycero-beta-D-manno-heptose (R05644, EC 2.7.7.70). Catalysed by D-beta-D-heptose 7-phosphate kinase / D-beta-D-heptose 1-phosphate adenosyltransferase: waaE.
ADP-D-glycero-beta-D-manno-heptose <=> ADP-L-glycero-beta-D-manno-heptose (R05176, EC 5.1.3.20). Catalysed by ADP-L-glycero-D-manno-heptose 6-epimerase: waaD (HFELIS_10200).
Sedoheptulose 7-phosphate <=> D-glycero-alpha-D-manno-Heptose 7-phosphate (R09769, EC 5.3.1.28). Catalysed by D-sedoheptulose 7-phosphate isomerase: gmhA.
D-glycero-alpha-D-manno-Heptose 1,7-bisphosphate => D-glycero-alpha-D-manno-Heptose 1-phosphate. D-glycero-alpha-D-manno-Heptose 1,7-bisphosphate + H2O <=> D-glycero-alpha-D-manno-Heptose 1-phosphate + Orthophosphate (R09771, EC 3.1.3.83). Catalysed by D-glycero-D-manno-heptose 1,7-bisphosphate phosphatase: gmhB.
Octadecanoyl-[acyl-carrier protein] + H. pylori KDO2-lipid IVA <=> Stearoyl-KDO2-lipid IVA + Acyl-carrier protein (R12193, EC 2.3.1.-). Catalysed by Kdo2-lipid IVA lauroyltransferase/acyltransferase: HFELIS_06650.
Stearoyl-KDO2-lipid IVA => H. pylori KDO2-lipid A. Tetradecanoyl-[acp] + Stearoyl-KDO2-lipid IVA <=> H. pylori KDO2-lipid A + Acyl-carrier protein (R12194, EC 2.3.1.-). Catalysed by Kdo2-lipid IVA 3' secondary acyltransferase: HFELIS_02530.
D-Arabinose 5-phosphate <=> D-Ribulose 5-phosphate (R01530, EC 5.3.1.13). Catalysed by arabinose-5-phosphate isomerase: kpsF (HFELIS_11430).
3-Deoxy-D-manno-octulosonyl-lipid IV(A) + CMP-3-deoxy-D-manno-octulosonate <=> Di[3-deoxy-D-manno-octulosonyl]-lipid IV(A) + CMP (R06285, EC 2.4.99.13). Catalysed by 3-deoxy-D-manno-octulosonic-acid transferase: kdtA.

Other genes on the map
waaC (HFELIS_06660): putative lipopolysaccharide heptosyltransferase [K02841; EC 2.4.99.23]
waaF (HFELIS_09810): ADP-heptose--LPS heptosyltransferase [K02843; EC 2.4.99.24]
HFELIS_16440: sulfatase domain-containing protein [K19353; EC 2.7.8.-]
HFELIS_09520: Putative O-antigen polymerase [K02847; EC 2.4.99.26]

The pathway described above: Lipopolysaccharide biosynthesis - Helicobacter felis
KEGG pathway hfe00540
Class: Metabolism > Glycan biosynthesis and metabolism

Lipopolysaccharide (LPS) is the major component of the outer membrane of Gram-negative bacteria consisting of three domains: a hydrophobic anchor called lipid A, a non-repeating core oligosaccharide (OS) and a repetitive glycan polymer called O-antigen or O-polysaccharide (O-PS). The enzymes for the biosynthesis of lipid A are well conserved among Gram-negative bacterial species. The core OS connecting lipid A with O-antigen is divided into inner and outer parts. Five core types, K-12 and R1-R4, are identified in Escherichia coli, with the common inner part composed of Kdo (ketodeoxyoctulosonic acid) and Hep (heptose) residues and the outer part made of various sugar residues. O-antigen is the most variable part used for serotyping of pathogenic Escherichia coli, where about 170 types are known. All three domains are involved in toxicity, pathogenicity, antimicrobial resistance and other activities.

Modules complete in this genome
KDO2-lipid A biosynthesis, Raetz pathway, non-LpxL-LpxM type (M00866)
KDO2-lipid A modification pathway (M00867)
